Riboflavin biosynthesis in Micromonospora arborensis

Class: Cofactor biosynthesis. Proteins placed by automatic annotation (unreviewed entries).

Sub-pathway: 2-hydroxy-3-oxobutyl phosphate from D-ribulose 5-phosphate
Step 1 of 1: 3,4-dihydroxy-2-butanone-4-phosphate synthase (EC 4.1.99.12); GTP cyclohydrolase II (EC 3.5.4.25). Genes: ribBA (C7C45_24590, A0A318NP64)
  D-ribulose 5-phosphate = (2S)-2-hydroxy-3-oxobutyl phosphate + formate + H(+) [RHEA:18457]
  GTP + 4 H2O = 2,5-diamino-6-hydroxy-4-(5-phosphoribosylamino)-pyrimidine + formate + 2 phosphate + 3 H(+) [RHEA:23704]

Sub-pathway: 5-amino-6-(D-ribitylamino)uracil from GTP
Step 1 of 4: GTP cyclohydrolase II (EC 3.5.4.25). Genes: ribA (C7C45_31045, A0A318NKF6)
  GTP + 4 H2O = 2,5-diamino-6-hydroxy-4-(5-phosphoribosylamino)-pyrimidine + formate + 2 phosphate + 3 H(+) [RHEA:23704]
Step 2 of 4: diaminohydroxyphosphoribosylaminopyrimidine deaminase (EC 3.5.4.26); 5-amino-6-(5-phosphoribosylamino)uracil reductase (EC 1.1.1.193). Genes: ribD (C7C45_24575, A0A318NDB7)
  2,5-diamino-6-hydroxy-4-(5-phosphoribosylamino)-pyrimidine + H2O + H(+) = 5-amino-6-(5-phospho-D-ribosylamino)uracil + NH4(+) [RHEA:21868]
  5-amino-6-(5-phospho-D-ribitylamino)uracil + NADP(+) = 5-amino-6-(5-phospho-D-ribosylamino)uracil + NADPH + H(+) [RHEA:17845]

Sub-pathway: riboflavin from 2-hydroxy-3-oxobutyl phosphate and 5-amino-6-(D-ribitylamino)uracil
Step 1 of 2: 6,7-dimethyl-8-ribityllumazine synthase (EC 2.5.1.78). Genes: ribH (C7C45_24595, A0A318NE83)
  (2S)-2-hydroxy-3-oxobutyl phosphate + 5-amino-6-(D-ribitylamino)uracil = 6,7-dimethyl-8-(1-D-ribityl)lumazine + phosphate + 2 H2O + H(+) [RHEA:26152]
